Clusters of the STRING functional association network
Organism: Cajanus cajan
Each line gives the genes, then the name.

KK1_032525, KK1_000723, KK1_010606, KK1_007944, KK1_007947 -> Endosperm development, and Double fertilization forming a zygote and endosperm
KK1_047882, KK1_045626, KK1_029961, KK1_016203, KK1_017485, KK1_021198 -> Mixed, incl. Eukaryotic aspartyl protease, and SANT domain
KK1_041674, KK1_041117, KK1_039583, KK1_037333, KK1_030468, KK1_027615, KK1_026785, KK1_003155, KK1_015914, KK1_017414, KK1_017695, KK1_010359 -> Mixed, incl. Tubby, C-terminal, conserved site, and SWAP/Surp
KK1_039583, KK1_037333, KK1_027615, KK1_017414, KK1_017695 -> Tubby, C-terminal, conserved site, and MADS MEF2-like
KK1_044540, KK1_043967, KK1_043860, KK1_042548, KK1_042222, KK1_041439, KK1_041214, KK1_040353, KK1_040301, KK1_039788, KK1_037970, KK1_037441, KK1_036998, KK1_035245, KK1_035257, KK1_035045, KK1_034629, KK1_033988, KK1_033935, KK1_033480, KK1_032324, KK1_031590, KK1_029604, KK1_028938, KK1_027788, KK1_027748, KK1_027268, KK1_024671, KK1_000341, KK1_001290, KK1_001389, KK1_001826, KK1_014167, KK1_022809, KK1_019300, KK1_011553, KK1_012411, KK1_012671, KK1_012669, KK1_023777, KK1_021822, KK1_022588, KK1_022591, KK1_008635, KK1_009423, KK1_009398, KK1_010526, KK1_005040, KK1_005467, KK1_005813, KK1_007726, KK1_021241 -> Mixed, incl. GRAS domain family, and Pathogenesis-related protein Bet v 1 family
KK1_043967, KK1_043860, KK1_042548, KK1_042222, KK1_041439, KK1_041214, KK1_040353, KK1_040301, KK1_039788, KK1_036998, KK1_035257, KK1_035045, KK1_034629, KK1_033988, KK1_033935, KK1_033480, KK1_032324, KK1_031590, KK1_029604, KK1_028938, KK1_027788, KK1_027748, KK1_027268, KK1_024671, KK1_000341, KK1_001290, KK1_001389, KK1_001826, KK1_014167, KK1_022809, KK1_019300, KK1_011553, KK1_012411, KK1_012671, KK1_012669, KK1_023777, KK1_021822, KK1_022588, KK1_022591, KK1_009423, KK1_005813, KK1_007726, KK1_021241 -> Mixed, incl. GRAS domain family, and Pathogenesis-related protein Bet v 1 family
KK1_043967, KK1_042222, KK1_041439, KK1_041214, KK1_039788, KK1_036998, KK1_035257, KK1_033935, KK1_033480, KK1_032324, KK1_031590, KK1_029604, KK1_027788, KK1_027748, KK1_024671, KK1_000341, KK1_001290, KK1_001389, KK1_001826, KK1_014167, KK1_022809, KK1_019300, KK1_011553, KK1_012411, KK1_012671, KK1_012669, KK1_023777, KK1_022588, KK1_021241 -> Mixed, incl. Response to symbiotic fungus, and GRAS domain family
KK1_039788, KK1_036998, KK1_033935, KK1_031590, KK1_027788, KK1_027748, KK1_024671, KK1_001389, KK1_001826, KK1_022809, KK1_019300, KK1_011553, KK1_012411, KK1_012671, KK1_022588 -> Mixed, incl. Response to symbiotic fungus, and Mo-molybdopterin cofactor sulfurase activity
KK1_039788, KK1_036998, KK1_033935, KK1_027748, KK1_024671, KK1_001389, KK1_012671 -> Response to symbiotic fungus, and At5g01610-like superfamily
KK1_031590, KK1_001826, KK1_022809, KK1_012411, KK1_022588 -> Mixed, incl. Detection of phosphate ion, and Mo-molybdopterin cofactor sulfurase activity
KK1_043967, KK1_041439, KK1_041214, KK1_035257, KK1_033480, KK1_032324, KK1_000341, KK1_001290, KK1_012669, KK1_021241 -> Mixed, incl. AhpC/TSA antioxidant enzyme, and LETM1/MDM38-like
KK1_043967, KK1_035257, KK1_032324, KK1_012669, KK1_021241 -> F-box protein At3g18720-like, and GRAS domain family
KK1_041439, KK1_041214, KK1_033480, KK1_000341, KK1_001290 -> Mixed, incl. AhpC/TSA antioxidant enzyme, and LETM1/MDM38-like
KK1_042548, KK1_040353, KK1_033988, KK1_028938, KK1_027268, KK1_005813, KK1_007726 -> Mixed, incl. DNA-directed RNA polymerase III, subunit Rpc31, and G-protein beta/gamma-subunit complex binding
KK1_044540, KK1_037441, KK1_009398, KK1_010526, KK1_005467 -> Mixed, incl. Mitochondrial splicing suppressor 51-like, C-terminal domain, and GDSL esterase/lipase GLIP1-5/GLL25
KK1_048207, KK1_048155, KK1_046374, KK1_043624, KK1_042136, KK1_041880, KK1_040470, KK1_038946, KK1_037990, KK1_037301, KK1_033312, KK1_030814, KK1_030545, KK1_030172, KK1_029946, KK1_029656, KK1_027366, KK1_026720, KK1_001252, KK1_004120, KK1_023524, KK1_017590, MLO-14, KK1_019118, KK1_012333, KK1_012993, KK1_008849, KK1_009586, KK1_005780, KK1_006526, KK1_007655, KK1_008017 -> Mostly uncharacterized, incl. Non-specific lipid-transfer protein-like, and Jacalin-like lectin domain
KK1_048155, KK1_046374, KK1_043624, KK1_042136, KK1_041880, KK1_040470, KK1_038946, KK1_037301, KK1_030545, KK1_030172, KK1_029946, KK1_029656, KK1_027366, KK1_001252, KK1_019118, KK1_012333, KK1_009586, KK1_005780, KK1_006526, KK1_007655, KK1_008017 -> Mixed, incl. Non-specific lipid-transfer protein-like, and Ribosomal L18 of archaea, bacteria, mitoch. and chloroplast
KK1_048155, KK1_046374, KK1_043624, KK1_041880, KK1_040470, KK1_038946, KK1_037301, KK1_030172, KK1_029946, KK1_027366, KK1_001252, KK1_019118, KK1_012333, KK1_005780, KK1_007655, KK1_008017 -> Mixed, incl. Non-specific lipid-transfer protein-like, and Ribosomal L18 of archaea, bacteria, mitoch. and chloroplast
KK1_040450, KK1_040384, KK1_040394, KK1_039733, KK1_039308, KK1_037838, KK1_033504, KK1_032293, KK1_031103, KK1_031102, KK1_029732, KK1_025926, KK1_024505, KK1_024506, KK1_003135, KK1_003323, KK1_014007, KK1_016447, KK1_016448, KK1_018354, KK1_019696, KK1_022084, KK1_022065, KK1_022324, KK1_022392, KK1_008890, KK1_009492, KK1_006057, KK1_006184, KK1_006576, KK1_006580, KK1_020926 -> CCR4-NOT complex, and Glutamine cyclotransferase
KK1_038946, KK1_037301, KK1_030172, KK1_029946, KK1_027366, KK1_001252 -> Mixed, incl. Brain development, and Chloroplast enhancing stress tolerance protein
KK1_048155, KK1_046374, KK1_040470, KK1_019118, KK1_012333, KK1_005780, KK1_007655 -> Mixed, incl. Non-specific lipid-transfer protein-like, and Probable lipid transfer
KK1_042136, KK1_030545, KK1_029656, KK1_009586, KK1_006526 -> Helix loop helix domain, and DnaJ domain
KK1_048207, KK1_037990, KK1_033312, KK1_030814, KK1_026720, KK1_004120, KK1_023524, KK1_017590, MLO-14, KK1_012993, KK1_008849 -> Mixed, incl. Jacalin-like lectin domain, and (E,E)-geranyllinalool synthase activity
KK1_040450, KK1_040394, KK1_039733, KK1_039308, KK1_037838, KK1_033504, KK1_031103, KK1_029732, KK1_025926, KK1_024505, KK1_024506, KK1_003323, KK1_014007, KK1_016447, KK1_016448, KK1_018354, KK1_019696, KK1_022084, KK1_022065, KK1_022324, KK1_022392, KK1_008890, KK1_009492, KK1_006057, KK1_006184, KK1_006580, KK1_020926 -> CCR4-NOT complex, and Glutamine cyclotransferase
KK1_048207, KK1_037990, KK1_033312, KK1_026720, MLO-14, KK1_008849 -> Mixed, incl. Jacalin-like lectin domain, and Calmodulin-binding
KK1_030814, KK1_004120, KK1_023524, KK1_017590, KK1_012993 -> (E,E)-geranyllinalool synthase activity, and Phytol/farnesol kinase
KK1_038580, KK1_034618, KK1_033229, KK1_029813, KK1_002730, KK1_015139, KK1_015209, KK1_016145, KK1_013251, KK1_022019, KK1_008994, KK1_009907, KK1_010214, KK1_006902, KK1_049987 -> Mixed, incl. Glycoside hydrolase, family 16, active site, and Carbohydrate binding domain CBM49
KK1_002730, KK1_015139, KK1_022019, KK1_010214, KK1_006902 -> Mixed, incl. Carbohydrate binding domain CBM49, and Root hair elongation
KK1_038580, KK1_033229, KK1_029813, KK1_016145, KK1_013251, KK1_008994, KK1_009907 -> Mixed, incl. Histidine phosphatase superfamily (branch 1), and Glycoside hydrolase, family 16, active site
KK1_040450, KK1_040394, KK1_039733, KK1_039308, KK1_037838, KK1_033504, KK1_029732, KK1_025926, KK1_003323, KK1_014007, KK1_016447, KK1_018354, KK1_019696, KK1_022084, KK1_022065, KK1_022324, KK1_022392, KK1_009492, KK1_006057, KK1_006184, KK1_006580, KK1_020926 -> CCR4-NOT complex
KK1_045711, KK1_040163, KK1_032178, KK1_028941, KK1_025367, KK1_024682, KK1_014297, KK1_023508, KK1_016987, KK1_017580, KK1_018010, KK1_019719, KK1_012125, KK1_012652, KK1_013245, KK1_023795, KK1_021640, KK1_022526, KK1_005922, KK1_006125, KK1_006179, KK1_006711, KK1_007098, KK1_007430, KK1_007679, KK1_019847, KK1_020857, KK1_021443 -> Mixed, incl. Bromo domain, and Dymeclin
KK1_045711, KK1_040163, KK1_025367, KK1_014297, KK1_016987, KK1_019719, KK1_012652, KK1_023795, KK1_021640, KK1_005922, KK1_006179, KK1_006711, KK1_007430, KK1_007679 -> Mixed, incl. Dymeclin, and PIN domain
KK1_040163, KK1_014297, KK1_019719, KK1_012652, KK1_007430 -> Mixed, incl. PIN domain, and Tetratricopeptide repeat protein POLLENLESS 3/SULFUR DEFICIENCY-INDUCED 1
KK1_045711, KK1_025367, KK1_006179, KK1_006711, KK1_007679 -> Dymeclin, and PIN domain
KK1_032178, KK1_028941, KK1_024682, KK1_023508, KK1_017580, KK1_018010, KK1_012125, KK1_013245, KK1_022526, KK1_006125, KK1_007098, KK1_019847, KK1_020857, KK1_021443 -> Mixed, incl. Putative transcription factor GTE, bromodomain, and Regulation of body fluid levels
KK1_028941, KK1_018010, KK1_012125, KK1_006125, KK1_020857, KK1_021443 -> Mixed, incl. Regulation of body fluid levels, and Putative transcription factor GTE, bromodomain
KK1_040394, KK1_039733, KK1_037838, KK1_033504, KK1_029732, KK1_025926, KK1_003323, KK1_014007, KK1_016447, KK1_018354, KK1_019696, KK1_022084, KK1_022065, KK1_022392, KK1_006057, KK1_006184, KK1_020926 -> TP53 regulates transcription of additional cell cycle genes whose exact role in the p53 pathway remain uncertain
KK1_046476, KK1_043889, KK1_042381, KK1_042384, KK1_040930, KK1_040486, KK1_040383, KK1_040472, KK1_037119, KK1_036870, KK1_031716, KK1_031577, KK1_029015, KK1_026889, KK1_026608, KK1_025679, KK1_025664, KK1_024777, KK1_001883, KK1_002577, KK1_003040, KK1_023005, KK1_023186, KK1_023616, KK1_016777, KK1_019189, KK1_019509, KK1_019618, KK1_011886, KK1_012222, KK1_012339, KK1_012596, KK1_012888, KK1_013225, KK1_021685, KK1_021745, KK1_021765, KK1_022059, KK1_022244, KK1_022398, KK1_008376, KK1_009389, KK1_009467, KK1_011183, KK1_005103, KK1_007198, KK1_008194, KK1_021381, KK1_050546, KK1_049208, KK1_049322 -> Mostly uncharacterized, incl. Tic22-like, and Lysine-acetylated histone binding
KK1_046476, KK1_040930, KK1_040486, KK1_040472, KK1_031577, KK1_029015, KK1_025664, KK1_002577, KK1_023005, KK1_023186, KK1_023616, KK1_016777, KK1_019509, KK1_011886, KK1_012339, KK1_012888, KK1_013225, KK1_021765, KK1_022244, KK1_011183, KK1_008194, KK1_021381, KK1_050546, KK1_049322 -> Mostly uncharacterized, incl. Tic22-like, and Integrin alpha, N-terminal
KK1_046476, KK1_040930, KK1_040486, KK1_031577, KK1_029015, KK1_025664, KK1_002577, KK1_023005, KK1_023186, KK1_016777, KK1_019509, KK1_011886, KK1_012339, KK1_013225, KK1_022244, KK1_008194, KK1_050546 -> Mostly uncharacterized, incl. Integrin alpha, N-terminal, and Thioredoxin-like fold domain-containing protein MRL7/MRL7L
